Pyridoxal 5'-phosphate biosynthesis in Barrientosiimonas humi

Class: Cofactor biosynthesis. Proteins placed by automatic annotation (unreviewed entries).

Member: pyridoxal 5'-phosphate synthase (glutamine hydrolyzing) (EC 4.3.3.6). Genes: pdxS (FB554_1332, A0A542XBU3)
  aldehydo-D-ribose 5-phosphate + D-glyceraldehyde 3-phosphate + L-glutamine = pyridoxal 5'-phosphate + L-glutamate + phosphate + 3 H2O + H(+) [RHEA:31507]
Member: pyridoxal 5'-phosphate synthase (glutamine hydrolyzing) (EC 4.3.3.6); glutaminase (EC 3.5.1.2). Genes: pdxT (FB554_1323, A0A542XBH5)
  aldehydo-D-ribose 5-phosphate + D-glyceraldehyde 3-phosphate + L-glutamine = pyridoxal 5'-phosphate + L-glutamate + phosphate + 3 H2O + H(+) [RHEA:31507]
  L-glutamine + H2O = L-glutamate + NH4(+) [RHEA:15889]
